RNA processing > RNA modification > histidine-tRNA maturation > histidine-tRNA guanylyltransferase (ICA)
Carica papaya, MapMan bin assignment (PLAZA 5.0)

Identifier: 16.5.10.1
Parent bin: RNA processing > RNA modification > histidine-tRNA maturation

Genes assigned to this bin (1):
- Cpa.g.c44268
